# Two-component system - Neisseria musculi
KEGG pathway nmus02020
Organism: Neisseria musculi (Prokaryotes > Bacteria > Betaproteobacteria > Neisseria)
Projected from a reference pathway through KEGG orthologs, so not all of it need apply to this organism.
Class: Environmental Information Processing > Signal transduction

## Interactions and regulation (reference wiring, genes placed by orthology)
glnD activates H7A79_0682 [glnB].
Nitrogen is linked to H7A79_1899 [ntrY] (relation type not given).
H7A79_1899 [ntrY] activates H7A79_1898 [ntrX] by phosphorylation.
H7A79_2529 [pilS] activates the complex of H7A79_2528 [pilR] + rpoN by phosphorylation.
The complex of H7A79_2528 [pilR] + rpoN induces expression of tfpQ/fimA.
H7A79_0022 [cheA] activates H7A79_0023 [cheY] by phosphorylation.
H7A79_1447 [algZ] activates H7A79_2734 [algR] by phosphorylation.

## Genes
H7A79_0532: peptidase Do family protein [K04771; EC 3.4.21.107]
H7A79_1415: tripartite tricarboxylate transporter TctA family protein [K07793]
H7A79_1416: tripartite tricarboxylate transporter TctB family protein [K07794]
H7A79_1417: tripartite tricarboxylate transporter receptor family protein [K07795]
dnaA (H7A79_0001): chromosomal replication initiator protein DnaA [K02313]
citC (H7A79_0164): [citrate (pro-3S)-lyase] ligase [K01910; EC 6.2.1.22]
citD (H7A79_0165): citrate lyase acyl carrier protein [K01646]
H7A79_0166: hpcH/HpaI aldolase/citrate lyase family protein [K01644; EC 4.1.3.34]
citF (H7A79_0167): citrate lyase alpha subunit [K01643; EC 2.8.3.10]
citX (H7A79_0168): holo-ACP synthase CitX [K05964; EC 2.7.7.61]
H7A79_0169: ATP:dephospho-CoA triphosphoribosyl transferase family protein [K05966; EC 2.4.2.52]
H7A79_1447: histidine kinase family protein [K08082; EC 2.7.13.3]
H7A79_2734: lytTr DNA-binding domain protein [K08083]
frdA (H7A79_0114): fumarate reductase flavoprotein subunit [K00244; EC 1.3.5.1]
H7A79_0115: succinate dehydrogenase and fumarate reductase iron-sulfur family protein [K00245; EC 1.3.5.1]
H7A79_0116: fumarate reductase subunit C family protein [K00246]
H7A79_0117: fumarate reductase subunit D family protein [K00247]
glnD (H7A79_1418): protein-P-II uridylyltransferase [K00990; EC 2.7.7.59]
H7A79_0682: nitrogen regulatory P-II family protein [K04751]
glnA (H7A79_2333): glutamine synthetase type I [K01915; EC 6.3.1.2]
H7A79_1899: sensory box protein [K13598; EC 2.7.13.3]
H7A79_1898: bacterial regulatory Fis family protein [K13599]
H7A79_2529: his Kinase A domain protein [K02668; EC 2.7.13.3]
H7A79_2528: bacterial regulatory Fis family protein [K02667]
rpoN (H7A79_2764): RNA polymerase sigma-54 factor [K03092]
tfpQ (H7A79_1926): fimbrial protein Q [K02650]
fimA (H7A79_1928): prepilin-type N-terminal cleavage/methylation domain protein [K02650]
H7A79_0022: histidine kinase DNA gyrase B and HSP90-like ATPase family protein [K03407; EC 2.7.13.3]
H7A79_0023: response regulator [K03413]
H7A79_1842: enoyl-CoA hydratase/isomerase family protein [K13816]
petA (H7A79_2584): ubiquinol-cytochrome c reductase iron-sulfur subunit [K00411; EC 7.1.1.8]
H7A79_2585: cytochrome b(N-terminal)/b6/petB family protein [K00412]
H7A79_2586: cytochrome C1 family protein [K00413]
ccoN (H7A79_2620): cytochrome c oxidase cbb3-type subunit I [K00404; EC 7.1.1.9]
ccoO (H7A79_2621): cytochrome c oxidase cbb3-type subunit II [K00405]
H7A79_2622: cbb3-type cytochrome oxidase component FixQ family protein [K00407]
ccoP (H7A79_2623): cytochrome c oxidase cbb3-type subunit III [K00406]
H7A79_1721: outer membrane efflux family protein [K12340]
H7A79_1742: polysaccharide biosynthesis/export family protein [K01991]
H7A79_1830: polysaccharide biosynthesis/export family protein [K01991]
H7A79_1350: low molecular weight phosphotyrosine phosphatase family protein [K25307; EC 3.1.3.48]
H7A79_1743: low molecular weight phosphotyrosine phosphatase family protein [K25307; EC 3.1.3.48]
H7A79_1744: capsular exopolysaccharide family domain protein [K16692; EC 2.7.10.3]
H7A79_1831: UDP-N-acetylglucosamine 2-epimerase [K01791; EC 5.1.3.14]
H7A79_1832: nucleotide sugar dehydrogenase family protein [K02472; EC 1.1.1.336]
